MapMan bin: Phytohormone action > jasmonic acid
Species: Secale cereale
Database: MapMan bin assignment (PLAZA 5.0)
Identifier: 11.7
Parent bin: Phytohormone action
Child terms with annotated genes: Phytohormone action > jasmonic acid > biosynthesis (26); Phytohormone action > jasmonic acid > perception and signal transduction (8); Phytohormone action > jasmonic acid > conjugation and degradation (12)

Phytohormone action > jasmonic acid > biosynthesis (26):
- GWHGASIY029443
- GWHGASIY043623
- GWHGASIY021461
- GWHGASIY009069
- GWHGASIY033521
- GWHGASIY025873
- GWHGASIY010332
- GWHGASIY040835
- GWHGASIY033519
- GWHGASIY020442
- GWHGASIY040831
- GWHGASIY031787
- GWHGASIY042653
- GWHGASIY028505
- GWHGASIY023892
- GWHGASIY038246
- GWHGASIY025923
- GWHGASIY033516
- GWHGASIY037404
- GWHGASIY038245
- GWHGASIY020229
- GWHGASIY028507
- GWHGASIY031583
- GWHGASIY028206
- GWHGASIY027794
- GWHGASIY035305

Phytohormone action > jasmonic acid > perception and signal transduction (8):
GWHGASIY011880 GWHGASIY003659 GWHGASIY016692 GWHGASIY003662 GWHGASIY007342 GWHGASIY007335 GWHGASIY037372 GWHGASIY038479

Phytohormone action > jasmonic acid > conjugation and degradation (12):
- GWHGASIY003627
- GWHGASIY004680
- GWHGASIY005446
- GWHGASIY011608
- GWHGASIY011610
- GWHGASIY011611
- GWHGASIY014378
- GWHGASIY014405
- GWHGASIY016731
- GWHGASIY019462
- GWHGASIY025325
- GWHGASIY042338
